Type V secretion system in Bacterioplanoides SCSIO 12839

Genome GCF_024397975.1 (Gammaproteobacteria); 1 of 4 orthologous groups present.

- Hia, Type Vc autotransporter adhesin, Ata/Hia family (COG5295): KFF03_RS17715 (WP_304941515.1, 178 aa)
Not found in this genome: FhaC (COG2831), TamB (COG2911), EstA (COG5571)
